AGORA2 Roseburia hominis ERR1022292: Glycerophospholipid metabolism (part 1 of 2)
Organism: Roseburia hominis ERR1022292
183 reactions and 40 genes.

1. anteisoheptadecanoyl-UDP-glucosyltransferase (monoglucosyl)
   1,2-Dianteisoheptadecanoyl-sn-glycerol + UDPglucose <=> proton + Monoglucosyl-1,2 dianteisoheptadecanoylglycerol + UDP  (cytosol)
   Genes: ERR1022292.contigs.RAST.CDS.1627

2. anteisoheptadecanoyl-UDP-glucosyltransferase (diglucosyl)
   Monoglucosyl-1,2 dianteisoheptadecanoylglycerol + UDPglucose <=> Diglucosyl-1,2 dianteisoheptadecanoylglycerol + proton + UDP  (cytosol)
   Genes: ERR1022292.contigs.RAST.CDS.1627

3. 14-methyl-hexa-decanoyl-ACP[acyl-carrier-protein] transferase, EC 2.3.1.180
   14-methyl-hexa-decanoyl-ACP + Coenzyme A <=> acyl carrier protein + fa12coa,Anteiso-C17:0 CoA Anteisoheptadecanoyl-CoA  (cytosol)
   Genes: ERR1022292.contigs.RAST.CDS.1443 or ERR1022292.contigs.RAST.CDS.3894

4. 2-methylbutanoyl-CoA[acyl-carrier-protein] transferase, EC 2.3.1.180
   2-methylbutanoyl-CoA(4-) + acyl carrier protein <=> 2-methylbutanoyl-ACP,2-methylbutyryl-ACP + Coenzyme A  (cytosol)
   Genes: ERR1022292.contigs.RAST.CDS.1443 or ERR1022292.contigs.RAST.CDS.3894

5. 12-methyl-tetra-decanoyl-ACP[acyl-carrier-protein] transferase, EC 2.3.1.180
   12-methyl-tetra-decanoyl-ACP + Coenzyme A <=> acyl carrier protein + fa4coa,Anteiso-C15:0 CoA Anteisopentadecanoyl-CoA  (cytosol)
   Genes: ERR1022292.contigs.RAST.CDS.3894 or ERR1022292.contigs.RAST.CDS.1443

6. 2-methylpropionyl-CoA[acyl-carrier-protein] transferase, EC 2.3.1.180
   acyl carrier protein + isobutyryl-CoA(4-) <=> 2-methylpropionyl-ACP,isobutyryl-ACP + Coenzyme A  (cytosol)
   Genes: ERR1022292.contigs.RAST.CDS.3894 or ERR1022292.contigs.RAST.CDS.1443

7. 14-methyl-pentadecanoyl-ACP[acyl-carrier-protein] transferase, EC 2.3.1.180
   14-methyl-pentadecanoyl-ACP + Coenzyme A <=> acyl carrier protein + fa6coa,Iso-C16:0 CoA Isohexadecanoyl-CoA  (cytosol)
   Genes: ERR1022292.contigs.RAST.CDS.3894 or ERR1022292.contigs.RAST.CDS.1443

8. 15-methyl-hexa-decanoyl-ACP[acyl-carrier-protein] transferase, EC 2.3.1.180
   15-methyl-hexa-decanoyl-ACP + Coenzyme A <=> acyl carrier protein + fa11coa, Iso-C17:0 CoA Isoheptadecanoyl-CoA  (cytosol)
   Genes: ERR1022292.contigs.RAST.CDS.1443 or ERR1022292.contigs.RAST.CDS.3894

9. 13-methyl-tetra-decanoyl-ACP[acyl-carrier-protein] transferase, EC 2.3.1.180
   13-methyl-tetra-decanoyl-ACP + Coenzyme A <=> acyl carrier protein + fa3coa,Iso-C15:0 CoA Isopentadecanoyl-CoA  (cytosol)
   Genes: ERR1022292.contigs.RAST.CDS.3894 or ERR1022292.contigs.RAST.CDS.1443

10. 12-methyl-tridecanoyl-ACP[acyl-carrier-protein] transferase, EC 2.3.1.180
   12-methyl-tridecanoyl-ACP + Coenzyme A <=> acyl carrier protein + fa1coa,Iso-C14:0 CoA Isotetradecanoyl-CoA  (cytosol)
   Genes: ERR1022292.contigs.RAST.CDS.3894 or ERR1022292.contigs.RAST.CDS.1443

11. 3-methylbutanoyl-CoA[acyl-carrier-protein] transferase, EC 2.3.1.180
   acyl carrier protein + Isovaleryl-CoA <=> 3-methylbutanoyl-ACP,isovaleryl-ACP + Coenzyme A  (cytosol)
   Genes: ERR1022292.contigs.RAST.CDS.1443 or ERR1022292.contigs.RAST.CDS.3894

12. hexadecanoyl-ACP[acyl-carrier-protein] transferase, EC 2.3.1.180
   Coenzyme A + Palmitoyl-ACP (n-C16:0ACP) <=> acyl carrier protein + Palmitoyl-CoA (n-C16:0CoA)  (cytosol)
   Genes: ERR1022292.contigs.RAST.CDS.3894 or ERR1022292.contigs.RAST.CDS.1443

13. stearyl-ACP[acyl-carrier-protein] transferase, EC 2.3.1.180
   Coenzyme A + Octadecanoyl-ACP (n-C18:0ACP) <=> acyl carrier protein + Stearoyl-CoA (n-C18:0CoA)  (cytosol)
   Genes: ERR1022292.contigs.RAST.CDS.3894 or ERR1022292.contigs.RAST.CDS.1443

14. tetradecanoyl-ACP[acyl-carrier-protein] transferase, EC 2.3.1.180
   Coenzyme A + Myristoyl-ACP (n-C14:0ACP) <=> acyl carrier protein + Tetradecanoyl-CoA (n-C14:0CoA)  (cytosol)
   Genes: ERR1022292.contigs.RAST.CDS.1443 or ERR1022292.contigs.RAST.CDS.3894

15. myristoyl-1-acylglycerol-3-phosphate O-acyltransferase, EC 2.3.1.51
   1-tetradecanoyl-sn-glycerol 3-phosphate + Tetradecanoyl-CoA (n-C14:0CoA) => Coenzyme A + 1,2-ditetradecanoyl-sn-glycerol 3-phosphate  (cytosol)
   Genes: ERR1022292.contigs.RAST.CDS.5246 or ERR1022292.contigs.RAST.CDS.1978 or ERR1022292.contigs.RAST.CDS.4567

16. CDP-diacylglycerol synthetase (n-C14:0), EC 2.7.7.41
   CTP + proton + 1,2-ditetradecanoyl-sn-glycerol 3-phosphate => CDP-1,2-ditetradecanoylglycerol + Diphosphate  (cytosol)
   Genes: ERR1022292.contigs.RAST.CDS.5318 or ERR1022292.contigs.RAST.CDS.3196

17. Phosphatidylglycerol synthase (n-C14:0), EC 2.7.8.5
   CDP-1,2-ditetradecanoylglycerol + Glycerol 3-phosphate => CMP + proton + Phosphatidylglycerophosphate (ditetradecanoyl, n-C14:0)  (cytosol)
   Genes: ERR1022292.contigs.RAST.CDS.3006 or ERR1022292.contigs.RAST.CDS.1511 or ERR1022292.contigs.RAST.CDS.5292

18. phosphatidylglycerol phosphate phosphatase (n-C14:0), EC 3.1.3.27
   Water + Phosphatidylglycerophosphate (ditetradecanoyl, n-C14:0) => Phosphatidylglycerol (ditetradecanoyl, n-C14:0) + hydrogenphosphate  (cytosol)
   Genes: ERR1022292.contigs.RAST.CDS.4137 or ERR1022292.contigs.RAST.CDS.4235

19. myristoyl-cardiolipin synthase, EC 2.7.8.-
   2 Phosphatidylglycerol (ditetradecanoyl, n-C14:0) <=> cardiolipin (tetratetradecanoyl, n-C14:0) + Glycerol  (cytosol)
   Genes: ERR1022292.contigs.RAST.CDS.835 or ERR1022292.contigs.RAST.CDS.3268 or ERR1022292.contigs.RAST.CDS.234 or ERR1022292.contigs.RAST.CDS.5011 or ERR1022292.contigs.RAST.CDS.4226 or ERR1022292.contigs.RAST.CDS.4309

20. palmitoyl-cardiolipin synthase, EC 2.7.8.-
   2 Phosphatidylglycerol (dihexadecanoyl, n-C16:0) <=> cardiolipin (tetrahexadecanoyl, n-C16:0) + Glycerol  (cytosol)
   Genes: ERR1022292.contigs.RAST.CDS.4309 or ERR1022292.contigs.RAST.CDS.5011 or ERR1022292.contigs.RAST.CDS.4226 or ERR1022292.contigs.RAST.CDS.234 or ERR1022292.contigs.RAST.CDS.3268 or ERR1022292.contigs.RAST.CDS.835

21. stearoyl-cardiolipin synthase, EC 2.7.8.-
   2 Phosphatidylglycerol (dioctadecanoyl, n-C18:0) <=> cardiolipin (tetraoctadecanoyl, n-C18:0) + Glycerol  (cytosol)
   Genes: ERR1022292.contigs.RAST.CDS.835 or ERR1022292.contigs.RAST.CDS.4309 or ERR1022292.contigs.RAST.CDS.4226 or ERR1022292.contigs.RAST.CDS.5011 or ERR1022292.contigs.RAST.CDS.234 or ERR1022292.contigs.RAST.CDS.3268

22. anteisopentadecanoyl-cardiolipin synthase, EC 2.7.8.-
   2 Phosphatidylglycerol (12-methyl-tetradecanoyl, anteiso-C15) <=> cardiolipin (12-methyl-tetradecanoyl, anteiso-C15) + Glycerol  (cytosol)
   Genes: ERR1022292.contigs.RAST.CDS.4309 or ERR1022292.contigs.RAST.CDS.4226 or ERR1022292.contigs.RAST.CDS.5011 or ERR1022292.contigs.RAST.CDS.3268 or ERR1022292.contigs.RAST.CDS.234 or ERR1022292.contigs.RAST.CDS.835

23. anteisoheptadecanoyl-cardiolipin synthase, EC 2.7.8.-
   2 Phosphatidylglycerol (14-methyl-hexadecanoyl, anteiso-C17) <=> cardiolipin (14-methyl-hexadecanoyl, anteiso-C17) + Glycerol  (cytosol)
   Genes: ERR1022292.contigs.RAST.CDS.835 or ERR1022292.contigs.RAST.CDS.234 or ERR1022292.contigs.RAST.CDS.3268 or ERR1022292.contigs.RAST.CDS.5011 or ERR1022292.contigs.RAST.CDS.4226 or ERR1022292.contigs.RAST.CDS.4309

24. isotetradecanoyl-cardiolipin synthase, EC 2.7.8.-
   2 Phosphatidylglycerol (12-methyltridecanoyl, iso-C14) <=> cardiolipin (12-methyl-tridecanoyl, iso-C14) + Glycerol  (cytosol)
   Genes: ERR1022292.contigs.RAST.CDS.835 or ERR1022292.contigs.RAST.CDS.3268 or ERR1022292.contigs.RAST.CDS.234 or ERR1022292.contigs.RAST.CDS.5011 or ERR1022292.contigs.RAST.CDS.4226 or ERR1022292.contigs.RAST.CDS.4309

25. isopentadecanoyl-cardiolipin synthase, EC 2.7.8.-
   2 Phosphatidylglycerol (13-methyltetradecanoyl, iso-C15) <=> cardiolipin (13-methyl-tetradecanoyl, iso-C15) + Glycerol  (cytosol)
   Genes: ERR1022292.contigs.RAST.CDS.4309 or ERR1022292.contigs.RAST.CDS.4226 or ERR1022292.contigs.RAST.CDS.5011 or ERR1022292.contigs.RAST.CDS.234 or ERR1022292.contigs.RAST.CDS.3268 or ERR1022292.contigs.RAST.CDS.835

26. isohexadecanoyl-cardiolipin synthase, EC 2.7.8.-
   2 Phosphatidylglycerol (14-methylpentadecanoyl, iso-C16) <=> cardiolipin (14-methyl-pentadecanoyl, iso-C16) + Glycerol  (cytosol)
   Genes: ERR1022292.contigs.RAST.CDS.3268 or ERR1022292.contigs.RAST.CDS.234 or ERR1022292.contigs.RAST.CDS.4309 or ERR1022292.contigs.RAST.CDS.4226 or ERR1022292.contigs.RAST.CDS.5011 or ERR1022292.contigs.RAST.CDS.835

27. isoheptadecanoyl-cardiolipin synthase, EC 2.7.8.-
   2 Phosphatidylglycerol (15-methyl-hexadecanoyl, iso-C17) <=> cardiolipin (15-methyl-hexadecanoyl, iso-C17) + Glycerol  (cytosol)
   Genes: ERR1022292.contigs.RAST.CDS.3268 or ERR1022292.contigs.RAST.CDS.234 or ERR1022292.contigs.RAST.CDS.4226 or ERR1022292.contigs.RAST.CDS.5011 or ERR1022292.contigs.RAST.CDS.4309 or ERR1022292.contigs.RAST.CDS.835

28. Glycerol dehydrogenase, EC 1.1.1.6
   Glycerol + Nicotinamide adenine dinucleotide => glycerone + proton + Nicotinamide adenine dinucleotide - reduced  (cytosol)
   Genes: ERR1022292.contigs.RAST.CDS.4947

29. Glycerol Kinase, EC 2.7.1.30
   ATP + Glycerol => ADP + Glycerol 3-phosphate + proton  (cytosol)
   Genes: ERR1022292.contigs.RAST.CDS.4830 or ERR1022292.contigs.RAST.CDS.1648

30. glycerol-3-phosphate acyltransferase (C12:0), EC 2.3.1.15
   Dodecanoyl-ACP (n-C12:0ACP) + Glycerol 3-phosphate => 1-acyl-sn-glycerol 3-phosphate(2-) + acyl carrier protein  (cytosol)
   Genes: (ERR1022292.contigs.RAST.CDS.2437 or ERR1022292.contigs.RAST.CDS.5846 or ERR1022292.contigs.RAST.CDS.1626) and (ERR1022292.contigs.RAST.CDS.1933 or ERR1022292.contigs.RAST.CDS.5949)

31. 1-tetradecanoyl-sn-glycerol 3-phosphate O-acyltransferase (n-C12:0), EC 2.3.1.51
   1-acyl-sn-glycerol 3-phosphate(2-) + Dodecanoyl-ACP (n-C12:0ACP) => acyl carrier protein + 1,2-didodecanoyl-sn-glycerol 3-phosphate  (cytosol)
   Genes: ERR1022292.contigs.RAST.CDS.4567 or ERR1022292.contigs.RAST.CDS.5246 or ERR1022292.contigs.RAST.CDS.1978

32. CDP-diacylglycerol synthetase (n-C12:0), EC 2.7.7.41
   CTP + proton + 1,2-didodecanoyl-sn-glycerol 3-phosphate => CDP-1,2-didodecanoylglycerol + Diphosphate  (cytosol)
   Genes: ERR1022292.contigs.RAST.CDS.3196 or ERR1022292.contigs.RAST.CDS.5318

33. Phosphatidylglycerol synthase (n-C12:0), EC 2.7.8.5
   CDP-1,2-didodecanoylglycerol + Glycerol 3-phosphate => CMP + proton + Phosphatidylglycerophosphate (didodecanoyl, n-C12:0)  (cytosol)
   Genes: ERR1022292.contigs.RAST.CDS.5292 or ERR1022292.contigs.RAST.CDS.1511 or ERR1022292.contigs.RAST.CDS.3006

34. phosphatidylglycerol phosphate phosphatase (n-C14:0), EC 3.1.3.27
   Water + Phosphatidylglycerophosphate (didodecanoyl, n-C12:0) => Phosphatidylglycerol (didodecanoyl, n-C12:0) + hydrogenphosphate  (cytosol)
   Genes: ERR1022292.contigs.RAST.CDS.4137 or ERR1022292.contigs.RAST.CDS.4235

35. Phosphatidylserine syntase (n-C12:0), EC 2.7.8.8
   CDP-1,2-didodecanoylglycerol + L-serine => CMP + proton + phosphatidylserine (didodecanoyl, n-C12:0)  (cytosol)
   Genes: ERR1022292.contigs.RAST.CDS.2815

36. Phosphatidylserine decarboxylase (n-C12:0), EC 4.1.1.65
   proton + phosphatidylserine (didodecanoyl, n-C12:0) => Carbon dioxide + phosphatidylethanolamine (didodecanoyl, n-C12:0)  (cytosol)
   Genes: ERR1022292.contigs.RAST.CDS.2814

37. Lysophospholipase L1 (2-acylglycerophosphotidate, n-C12:0), EC 3.1.1.5
   1-acyl-sn-glycerol 3-phosphate(2-) + Water => laurate + Glycerol 3-phosphate + proton  (cytosol)
   Genes: (ERR1022292.contigs.RAST.CDS.4144 or ERR1022292.contigs.RAST.CDS.3493 or ERR1022292.contigs.RAST.CDS.1943) or ERR1022292.contigs.RAST.CDS.1368

38. glycerol-3-phosphate acyltransferase (C14:0), EC 2.3.1.15
   Glycerol 3-phosphate + Myristoyl-ACP (n-C14:0ACP) => 1-tetradecanoyl-sn-glycerol 3-phosphate + acyl carrier protein  (cytosol)
   Genes: (ERR1022292.contigs.RAST.CDS.1626 or ERR1022292.contigs.RAST.CDS.5846 or ERR1022292.contigs.RAST.CDS.2437) and (ERR1022292.contigs.RAST.CDS.1933 or ERR1022292.contigs.RAST.CDS.5949)

39. 1-tetradecanoyl-sn-glycerol 3-phosphate O-acyltransferase (n-C14:0), EC 2.3.1.51
   1-tetradecanoyl-sn-glycerol 3-phosphate + Myristoyl-ACP (n-C14:0ACP) => acyl carrier protein + 1,2-ditetradecanoyl-sn-glycerol 3-phosphate  (cytosol)
   Genes: ERR1022292.contigs.RAST.CDS.5246 or ERR1022292.contigs.RAST.CDS.1978 or ERR1022292.contigs.RAST.CDS.4567

40. Lysophospholipase L1 (2-acylglycerophosphotidate, n-C14:0), EC 3.1.1.5
   1-tetradecanoyl-sn-glycerol 3-phosphate + Water => Glycerol 3-phosphate + proton + tetradecanoate (n-C14:0)  (cytosol)
   Genes: (ERR1022292.contigs.RAST.CDS.4144 or ERR1022292.contigs.RAST.CDS.3493 or ERR1022292.contigs.RAST.CDS.1943) or ERR1022292.contigs.RAST.CDS.1368

41. glycerol-3-phosphate acyltransferase (C14:1), EC 2.3.1.15
   Glycerol 3-phosphate + cis-tetradec-7-enoyl-[acyl-carrier protein] (n-C14:1) => 1-tetradec-7-enoyl-sn-glycerol 3-phosphate + acyl carrier protein  (cytosol)
   Genes: (ERR1022292.contigs.RAST.CDS.1933 or ERR1022292.contigs.RAST.CDS.5949) and (ERR1022292.contigs.RAST.CDS.1626 or ERR1022292.contigs.RAST.CDS.5846 or ERR1022292.contigs.RAST.CDS.2437)

42. 1-tetradec-7-enoyl-sn-glycerol 3-phosphate O-acyltransferase (n-C14:1), EC 2.3.1.51
   1-tetradec-7-enoyl-sn-glycerol 3-phosphate + cis-tetradec-7-enoyl-[acyl-carrier protein] (n-C14:1) => acyl carrier protein + 1,2-ditetradec-7-enoyl-sn-glycerol 3-phosphate  (cytosol)
   Genes: ERR1022292.contigs.RAST.CDS.1978 or ERR1022292.contigs.RAST.CDS.5246 or ERR1022292.contigs.RAST.CDS.4567

43. CDP-diacylglycerol synthetase (n-C14:1), EC 2.7.7.41
   CTP + proton + 1,2-ditetradec-7-enoyl-sn-glycerol 3-phosphate => CDP-1,2-ditetradec-7-enoylglycerol + Diphosphate  (cytosol)
   Genes: ERR1022292.contigs.RAST.CDS.5318 or ERR1022292.contigs.RAST.CDS.3196

44. Phosphatidylglycerol synthase (n-C14:1), EC 2.7.8.5
   CDP-1,2-ditetradec-7-enoylglycerol + Glycerol 3-phosphate => CMP + proton + Phosphatidylglycerophosphate (ditetradec-7-enoyl, n-C14:1)  (cytosol)
   Genes: ERR1022292.contigs.RAST.CDS.3006 or ERR1022292.contigs.RAST.CDS.5292 or ERR1022292.contigs.RAST.CDS.1511

45. phosphatidylglycerol phosphate phosphatase (n-C14:1), EC 3.1.3.27
   Water + Phosphatidylglycerophosphate (ditetradec-7-enoyl, n-C14:1) => Phosphatidylglycerol (ditetradec-7-enoyl, n-C14:1) + hydrogenphosphate  (cytosol)
   Genes: ERR1022292.contigs.RAST.CDS.4137 or ERR1022292.contigs.RAST.CDS.4235

46. Phosphatidylserine syntase (n-C14:1), EC 2.7.8.8
   CDP-1,2-ditetradec-7-enoylglycerol + L-serine => CMP + proton + phosphatidylserine (ditetradec-7-enoyl, n-C14:1)  (cytosol)
   Genes: ERR1022292.contigs.RAST.CDS.2815

47. Phosphatidylserine decarboxylase (n-C14:1), EC 4.1.1.65
   proton + phosphatidylserine (ditetradec-7-enoyl, n-C14:1) => Carbon dioxide + phosphatidylethanolamine (ditetradec-7-enoyl, n-C14:1)  (cytosol)
   Genes: ERR1022292.contigs.RAST.CDS.2814

48. Lysophospholipase L1 (2-acylglycerophosphotidate, n-C14:1), EC 3.1.1.5
   1-tetradec-7-enoyl-sn-glycerol 3-phosphate + Water => Glycerol 3-phosphate + proton + tetradecenoate (n-C14:1)  (cytosol)
   Genes: (ERR1022292.contigs.RAST.CDS.4144 or ERR1022292.contigs.RAST.CDS.3493 or ERR1022292.contigs.RAST.CDS.1943) or ERR1022292.contigs.RAST.CDS.1368

49. glycerol-3-phosphate acyltransferase (C16:0), EC 2.3.1.15
   Glycerol 3-phosphate + Palmitoyl-ACP (n-C16:0ACP) => 1-hexadecanoyl-sn-glycerol 3-phosphate + acyl carrier protein  (cytosol)
   Genes: (ERR1022292.contigs.RAST.CDS.5949 or ERR1022292.contigs.RAST.CDS.1933) and (ERR1022292.contigs.RAST.CDS.2437 or ERR1022292.contigs.RAST.CDS.5846 or ERR1022292.contigs.RAST.CDS.1626)

50. palmitoyl-1-acylglycerol-3-phosphate O-acyltransferase, EC 2.3.1.51
   1-hexadecanoyl-sn-glycerol 3-phosphate + Palmitoyl-CoA (n-C16:0CoA) => Coenzyme A + 1,2-dihexadecanoyl-sn-glycerol 3-phosphate  (cytosol)
   Genes: ERR1022292.contigs.RAST.CDS.1978 or ERR1022292.contigs.RAST.CDS.5246 or ERR1022292.contigs.RAST.CDS.4567

51. CDP-diacylglycerol synthetase (n-C16:0), EC 2.7.7.41
   CTP + proton + 1,2-dihexadecanoyl-sn-glycerol 3-phosphate => CDP-1,2-dihexadecanoylglycerol + Diphosphate  (cytosol)
   Genes: ERR1022292.contigs.RAST.CDS.5318 or ERR1022292.contigs.RAST.CDS.3196

52. Phosphatidylglycerol synthase (n-C16:0), EC 2.7.8.5
   CDP-1,2-dihexadecanoylglycerol + Glycerol 3-phosphate => CMP + proton + Phosphatidylglycerophosphate (dihexadecanoyl, n-C16:0)  (cytosol)
   Genes: ERR1022292.contigs.RAST.CDS.1511 or ERR1022292.contigs.RAST.CDS.5292 or ERR1022292.contigs.RAST.CDS.3006

53. phosphatidylglycerol phosphate phosphatase (n-C16:0), EC 3.1.3.27
   Water + Phosphatidylglycerophosphate (dihexadecanoyl, n-C16:0) => Phosphatidylglycerol (dihexadecanoyl, n-C16:0) + hydrogenphosphate  (cytosol)
   Genes: ERR1022292.contigs.RAST.CDS.4235 or ERR1022292.contigs.RAST.CDS.4137

54. Phosphatidylserine syntase (n-C16:0), EC 2.7.8.8
   CDP-1,2-dihexadecanoylglycerol + L-serine => CMP + proton + phosphatidylserine (dihexadecanoyl, n-C16:0)  (cytosol)
   Genes: ERR1022292.contigs.RAST.CDS.2815

55. Phosphatidylserine decarboxylase (n-C16:0), EC 4.1.1.65
   proton + phosphatidylserine (dihexadecanoyl, n-C16:0) => Carbon dioxide + phosphatidylethanolamine (dihexadecanoyl, n-C16:0)  (cytosol)
   Genes: ERR1022292.contigs.RAST.CDS.2814

56. 1-hexadecanoyl-sn-glycerol 3-phosphate O-acyltransferase (n-C16:0), EC 2.3.1.51
   1-hexadecanoyl-sn-glycerol 3-phosphate + Palmitoyl-ACP (n-C16:0ACP) => acyl carrier protein + 1,2-dihexadecanoyl-sn-glycerol 3-phosphate  (cytosol)
   Genes: ERR1022292.contigs.RAST.CDS.4567 or ERR1022292.contigs.RAST.CDS.1978 or ERR1022292.contigs.RAST.CDS.5246

57. Lysophospholipase L1 (2-acylglycerophosphotidate, n-C16:0), EC 3.1.1.5
   1-hexadecanoyl-sn-glycerol 3-phosphate + Water => Glycerol 3-phosphate + proton + Hexadecanoate (n-C16:0)  (cytosol)
   Genes: (ERR1022292.contigs.RAST.CDS.4144 or ERR1022292.contigs.RAST.CDS.3493 or ERR1022292.contigs.RAST.CDS.1943) or ERR1022292.contigs.RAST.CDS.1368

58. glycerol-3-phosphate acyltransferase (C16:1), EC 2.3.1.15
   Glycerol 3-phosphate + cis-hexadec-9-enoyl-[acyl-carrier protein] (n-C16:1) => 1-hexadec-9-enoyl-sn-glycerol 3-phosphate + acyl carrier protein  (cytosol)
   Genes: (ERR1022292.contigs.RAST.CDS.1626 or ERR1022292.contigs.RAST.CDS.5846 or ERR1022292.contigs.RAST.CDS.2437) and (ERR1022292.contigs.RAST.CDS.1933 or ERR1022292.contigs.RAST.CDS.5949)

59. 1-hexadec-7-enoyl-sn-glycerol 3-phosphate O-acyltransferase (n-C16:1), EC 2.3.1.51
   1-hexadec-9-enoyl-sn-glycerol 3-phosphate + cis-hexadec-9-enoyl-[acyl-carrier protein] (n-C16:1) => acyl carrier protein + 1,2-dihexadec-9-enoyl-sn-glycerol 3-phosphate  (cytosol)
   Genes: ERR1022292.contigs.RAST.CDS.4567 or ERR1022292.contigs.RAST.CDS.1978 or ERR1022292.contigs.RAST.CDS.5246

60. CDP-diacylglycerol synthetase (n-C16:1), EC 2.7.7.41
   CTP + proton + 1,2-dihexadec-9-enoyl-sn-glycerol 3-phosphate => CDP-1,2-dihexadec-9-enoylglycerol + Diphosphate  (cytosol)
   Genes: ERR1022292.contigs.RAST.CDS.3196 or ERR1022292.contigs.RAST.CDS.5318

61. Phosphatidylglycerol synthase (n-C16:1), EC 2.7.8.5
   CDP-1,2-dihexadec-9-enoylglycerol + Glycerol 3-phosphate => CMP + proton + Phosphatidylglycerophosphate (dihexadec-9-enoyl, n-C16:1)  (cytosol)
   Genes: ERR1022292.contigs.RAST.CDS.3006 or ERR1022292.contigs.RAST.CDS.1511 or ERR1022292.contigs.RAST.CDS.5292

62. phosphatidylglycerol phosphate phosphatase (n-C16:1), EC 3.1.3.27
   Water + Phosphatidylglycerophosphate (dihexadec-9-enoyl, n-C16:1) => Phosphatidylglycerol (dihexadec-9-enoyl, n-C16:1) + hydrogenphosphate  (cytosol)
   Genes: ERR1022292.contigs.RAST.CDS.4137 or ERR1022292.contigs.RAST.CDS.4235

63. Phosphatidylserine syntase (n-C16:1), EC 2.7.8.8
   CDP-1,2-dihexadec-9-enoylglycerol + L-serine => CMP + proton + phosphatidylserine (dihexadec-9-enoyl, n-C16:1)  (cytosol)
   Genes: ERR1022292.contigs.RAST.CDS.2815

64. Phosphatidylserine decarboxylase (n-C16:1), EC 4.1.1.65
   proton + phosphatidylserine (dihexadec-9-enoyl, n-C16:1) => Carbon dioxide + phosphatidylethanolamine (dihexadec-9enoyl, n-C16:1)  (cytosol)
   Genes: ERR1022292.contigs.RAST.CDS.2814

65. Lysophospholipase L1 (2-acylglycerophosphotidate, n-C16:1), EC 3.1.1.5
   1-hexadec-9-enoyl-sn-glycerol 3-phosphate + Water => Glycerol 3-phosphate + proton + Hexadecenoate (n-C16:1)  (cytosol)
   Genes: (ERR1022292.contigs.RAST.CDS.3493 or ERR1022292.contigs.RAST.CDS.1943 or ERR1022292.contigs.RAST.CDS.4144) or ERR1022292.contigs.RAST.CDS.1368

66. glycerol-3-phosphate acyltransferase (C18:0), EC 2.3.1.15
   Glycerol 3-phosphate + Octadecanoyl-ACP (n-C18:0ACP) => 1-octadecanoyl-sn-glycerol 3-phosphate + acyl carrier protein  (cytosol)
   Genes: (ERR1022292.contigs.RAST.CDS.5846 or ERR1022292.contigs.RAST.CDS.1626 or ERR1022292.contigs.RAST.CDS.2437) and (ERR1022292.contigs.RAST.CDS.5949 or ERR1022292.contigs.RAST.CDS.1933)

67. stearoyl-1-acylglycerol-3-phosphate O-acyltransferase, EC 2.3.1.51
   1-octadecanoyl-sn-glycerol 3-phosphate + Stearoyl-CoA (n-C18:0CoA) => Coenzyme A + 1,2-dioctadecanoyl-sn-glycerol 3-phosphate  (cytosol)
   Genes: ERR1022292.contigs.RAST.CDS.5246 or ERR1022292.contigs.RAST.CDS.1978 or ERR1022292.contigs.RAST.CDS.4567

68. CDP-diacylglycerol synthetase (n-C18:0), EC 2.7.7.41
   CTP + proton + 1,2-dioctadecanoyl-sn-glycerol 3-phosphate => CDP-1,2-dioctadecanoylglycerol + Diphosphate  (cytosol)
   Genes: ERR1022292.contigs.RAST.CDS.3196 or ERR1022292.contigs.RAST.CDS.5318

69. Phosphatidylglycerol synthase (n-C18:0), EC 2.7.8.5
   CDP-1,2-dioctadecanoylglycerol + Glycerol 3-phosphate => CMP + proton + Phosphatidylglycerophosphate (dioctadecanoyl, n-C18:0)  (cytosol)
   Genes: ERR1022292.contigs.RAST.CDS.1511 or ERR1022292.contigs.RAST.CDS.5292 or ERR1022292.contigs.RAST.CDS.3006

70. phosphatidylglycerol phosphate phosphatase (n-C18:0), EC 3.1.3.27
   Water + Phosphatidylglycerophosphate (dioctadecanoyl, n-C18:0) => Phosphatidylglycerol (dioctadecanoyl, n-C18:0) + hydrogenphosphate  (cytosol)
   Genes: ERR1022292.contigs.RAST.CDS.4137 or ERR1022292.contigs.RAST.CDS.4235

71. Phosphatidylserine syntase (n-C18:0), EC 2.7.8.8
   CDP-1,2-dioctadecanoylglycerol + L-serine => CMP + proton + phosphatidylserine (dioctadecanoyl, n-C18:0)  (cytosol)
   Genes: ERR1022292.contigs.RAST.CDS.2815

72. Phosphatidylserine decarboxylase (n-C18:0), EC 4.1.1.65
   proton + phosphatidylserine (dioctadecanoyl, n-C18:0) => Carbon dioxide + phosphatidylethanolamine (dioctadecanoyl, n-C18:0)  (cytosol)
   Genes: ERR1022292.contigs.RAST.CDS.2814

73. 1-octadecanoyl-sn-glycerol 3-phosphate O-acyltransferase (n-C18:0), EC 2.3.1.51
   1-octadecanoyl-sn-glycerol 3-phosphate + Octadecanoyl-ACP (n-C18:0ACP) => acyl carrier protein + 1,2-dioctadecanoyl-sn-glycerol 3-phosphate  (cytosol)
   Genes: ERR1022292.contigs.RAST.CDS.5246 or ERR1022292.contigs.RAST.CDS.1978 or ERR1022292.contigs.RAST.CDS.4567

74. Lysophospholipase L1 (2-acylglycerophosphotidate, n-C18:0), EC 3.1.1.5
   1-octadecanoyl-sn-glycerol 3-phosphate + Water => Glycerol 3-phosphate + proton + octadecanoate (n-C18:0)  (cytosol)
   Genes: (ERR1022292.contigs.RAST.CDS.3493 or ERR1022292.contigs.RAST.CDS.1943 or ERR1022292.contigs.RAST.CDS.4144) or ERR1022292.contigs.RAST.CDS.1368

75. glycerol-3-phosphate acyltransferase (C18:1), EC 2.3.1.15
   Glycerol 3-phosphate + cis-octadec-11-enoyl-[acyl-carrier protein] (n-C18:1) => 1-octadec-11-enoyl-sn-glycerol 3-phosphate + acyl carrier protein  (cytosol)
   Genes: (ERR1022292.contigs.RAST.CDS.5846 or ERR1022292.contigs.RAST.CDS.2437 or ERR1022292.contigs.RAST.CDS.1626) and (ERR1022292.contigs.RAST.CDS.1933 or ERR1022292.contigs.RAST.CDS.5949)

76. 1-octadec-7-enoyl-sn-glycerol 3-phosphate O-acyltransferase (n-C18:1), EC 2.3.1.51
   1-octadec-11-enoyl-sn-glycerol 3-phosphate + cis-octadec-11-enoyl-[acyl-carrier protein] (n-C18:1) => acyl carrier protein + 1,2-dioctadec-11-enoyl-sn-glycerol 3-phosphate  (cytosol)
   Genes: ERR1022292.contigs.RAST.CDS.1978 or ERR1022292.contigs.RAST.CDS.5246 or ERR1022292.contigs.RAST.CDS.4567

77. CDP-diacylglycerol synthetase (n-C18:1), EC 2.7.7.41
   CTP + proton + 1,2-dioctadec-11-enoyl-sn-glycerol 3-phosphate => CDP-1,2-dioctadec-11-enoylglycerol + Diphosphate  (cytosol)
   Genes: ERR1022292.contigs.RAST.CDS.5318 or ERR1022292.contigs.RAST.CDS.3196

78. Phosphatidylglycerol synthase (n-C18:1), EC 2.7.8.5
   CDP-1,2-dioctadec-11-enoylglycerol + Glycerol 3-phosphate => CMP + proton + Phosphatidylglycerophosphate (dioctadec-11-enoyl, n-C18:1)  (cytosol)
   Genes: ERR1022292.contigs.RAST.CDS.1511 or ERR1022292.contigs.RAST.CDS.5292 or ERR1022292.contigs.RAST.CDS.3006

79. phosphatidylglycerol phosphate phosphatase (n-C18:1), EC 3.1.3.27
   Water + Phosphatidylglycerophosphate (dioctadec-11-enoyl, n-C18:1) => Phosphatidylglycerol (dioctadec-11-enoyl, n-C18:1) + hydrogenphosphate  (cytosol)
   Genes: ERR1022292.contigs.RAST.CDS.4137 or ERR1022292.contigs.RAST.CDS.4235

80. Phosphatidylserine syntase (n-C18:1), EC 2.7.8.8
   CDP-1,2-dioctadec-11-enoylglycerol + L-serine => CMP + proton + phosphatidylserine (dioctadec-11-enoyl, n-C18:1)  (cytosol)
   Genes: ERR1022292.contigs.RAST.CDS.2815

81. Phosphatidylserine decarboxylase (n-C18:1), EC 4.1.1.65
   proton + phosphatidylserine (dioctadec-11-enoyl, n-C18:1) => Carbon dioxide + phosphatidylethanolamine (dioctadec-11-enoyl, n-C18:1)  (cytosol)
   Genes: ERR1022292.contigs.RAST.CDS.2814

82. Lysophospholipase L1 (2-acylglycerophosphotidate, n-C18:1), EC 3.1.1.5
   1-octadec-11-enoyl-sn-glycerol 3-phosphate + Water => Glycerol 3-phosphate + proton + octadecenoate (n-C18:1)  (cytosol)
   Genes: (ERR1022292.contigs.RAST.CDS.3493 or ERR1022292.contigs.RAST.CDS.1943 or ERR1022292.contigs.RAST.CDS.4144) or ERR1022292.contigs.RAST.CDS.1368

83. anteisopentadecanoyl-glycerol-3-phosphate O-acyltransferase, EC 2.3.1.15
   fa4coa,Anteiso-C15:0 CoA Anteisopentadecanoyl-CoA + Glycerol 3-phosphate + proton => 1-anteisopentadecanoyl-sn-glycerol 3-phosphate (12-methyl-tetradecanoyl, anteiso-C15) + Coenzyme A  (cytosol)
   Genes: (ERR1022292.contigs.RAST.CDS.1933 or ERR1022292.contigs.RAST.CDS.5949) and (ERR1022292.contigs.RAST.CDS.1626 or ERR1022292.contigs.RAST.CDS.5846 or ERR1022292.contigs.RAST.CDS.2437)

84. anteisopentadecanoyl-1-acylglycerol-3-phosphate O-acyltransferase, EC 2.3.1.51
   1-anteisopentadecanoyl-sn-glycerol 3-phosphate (12-methyl-tetradecanoyl, anteiso-C15) + fa4coa,Anteiso-C15:0 CoA Anteisopentadecanoyl-CoA => Coenzyme A + proton + 1,2-dianteisopentadecanoyl-sn-glycerol 3-phosphate (12-methyl-tetradecanoyl, anteiso-C15)  (cytosol)
   Genes: ERR1022292.contigs.RAST.CDS.4567 or ERR1022292.contigs.RAST.CDS.1978 or ERR1022292.contigs.RAST.CDS.5246

85. anteisopentadecanoyl-phosphatidate cytidylyltransferase, EC 2.7.7.41
   CTP + proton + 1,2-dianteisopentadecanoyl-sn-glycerol 3-phosphate (12-methyl-tetradecanoyl, anteiso-C15) => CDP-1,2-dianteisopentadecanoylglycerol (12-methyl-tetradecanoyl, anteiso-C15) + Diphosphate  (cytosol)
   Genes: ERR1022292.contigs.RAST.CDS.3196 or ERR1022292.contigs.RAST.CDS.5318

86. anteisopentadecanoyl-CDPdiacylglycerolsn-glycerol-3-phosphate 3-phosphatidyltransferase, EC 2.7.8.5
   CDP-1,2-dianteisopentadecanoylglycerol (12-methyl-tetradecanoyl, anteiso-C15) + Glycerol 3-phosphate => CMP + proton + Phosphatidylglycerophosphate (12-methyl-tetradecanoyl, anteiso-C15)  (cytosol)
   Genes: ERR1022292.contigs.RAST.CDS.5292 or ERR1022292.contigs.RAST.CDS.1511 or ERR1022292.contigs.RAST.CDS.3006

87. anteisopentadecanoyl-Phosphatidylglycerophosphate phosphohydrolase, EC 3.1.3.27
   Water + Phosphatidylglycerophosphate (12-methyl-tetradecanoyl, anteiso-C15) => Phosphatidylglycerol (12-methyl-tetradecanoyl, anteiso-C15) + hydrogenphosphate  (cytosol)
   Genes: ERR1022292.contigs.RAST.CDS.4137 or ERR1022292.contigs.RAST.CDS.4235

88. anteisopentadecanoyl-CDPdiacylglycerol-serine O-phosphatidyltransferase, EC 2.7.8.8
   CDP-1,2-dianteisopentadecanoylglycerol (12-methyl-tetradecanoyl, anteiso-C15) + L-serine => CMP + proton + Phosphatidylserine (12-methyl-tetradecanoyl, anteiso-C15)  (cytosol)
   Genes: ERR1022292.contigs.RAST.CDS.2815

89. anteisopentadecanoyl-phosphatidylserine decarboxylase, EC 4.1.1.65
   proton + Phosphatidylserine (12-methyl-tetradecanoyl, anteiso-C15) => Carbon dioxide + Phosphatidylethanolamine (12-methyl-tetradecanoyl, anteiso-C15)  (cytosol)
   Genes: ERR1022292.contigs.RAST.CDS.2814

90. anteisoheptadecanoyl-glycerol-3-phosphate O-acyltransferase, EC 2.3.1.15
   fa12coa,Anteiso-C17:0 CoA Anteisoheptadecanoyl-CoA + Glycerol 3-phosphate => 1-anteisoheptadecanoyl-sn-glycerol 3-phosphate (14-methyl-hexadecanoyl, anteiso-C17) + Coenzyme A  (cytosol)
   Genes: (ERR1022292.contigs.RAST.CDS.1933 or ERR1022292.contigs.RAST.CDS.5949) and (ERR1022292.contigs.RAST.CDS.2437 or ERR1022292.contigs.RAST.CDS.5846 or ERR1022292.contigs.RAST.CDS.1626)

91. anteisoheptadecanoyl-1-acylglycerol-3-phosphate O-acyltransferase, EC 2.3.1.51
   1-anteisoheptadecanoyl-sn-glycerol 3-phosphate (14-methyl-hexadecanoyl, anteiso-C17) + fa12coa,Anteiso-C17:0 CoA Anteisoheptadecanoyl-CoA => Coenzyme A + 1,2-dianteisoheptadecanoyl-sn-glycerol 3-phosphate (14-methyl-hexadecanoyl, anteiso-C17)  (cytosol)
   Genes: ERR1022292.contigs.RAST.CDS.4567 or ERR1022292.contigs.RAST.CDS.1978 or ERR1022292.contigs.RAST.CDS.5246

92. anteisoheptadecanoyl-phosphatidate cytidylyltransferase, EC 2.7.7.41
   CTP + proton + 1,2-dianteisoheptadecanoyl-sn-glycerol 3-phosphate (14-methyl-hexadecanoyl, anteiso-C17) => CDP-1,2-dianteisoheptadecanoylglycerol (14-methyl-hexadecanoyl, anteiso-C17) + Diphosphate  (cytosol)
   Genes: ERR1022292.contigs.RAST.CDS.5318 or ERR1022292.contigs.RAST.CDS.3196

93. anteisoheptadecanoyl-CDPdiacylglycerolsn-glycerol-3-phosphate 3-phosphatidyltransferase, EC 2.7.8.5
   CDP-1,2-dianteisoheptadecanoylglycerol (14-methyl-hexadecanoyl, anteiso-C17) + Glycerol 3-phosphate => CMP + proton + Phosphatidylglycerophosphate (14-methyl-hexadecanoyl, anteiso-C17)  (cytosol)
   Genes: ERR1022292.contigs.RAST.CDS.3006 or ERR1022292.contigs.RAST.CDS.1511 or ERR1022292.contigs.RAST.CDS.5292